Pathway: Cationic antimicrobial peptide (CAMP) resistance - Actinomycetospora sp. NBC_00405
KEGG pathway acty01503
Organism: Actinomycetospora sp. NBC_00405 (Prokaryotes > Bacteria > Actinomycetota > Actinomycetospora)
Projected from a reference pathway through KEGG orthologs, so not all of it need apply to this organism.
Class: Human Diseases > Drug resistance: antimicrobial

Cationic antimicrobial peptides (CAMPs) play an important role in host defense against microbial infection and are key components of the innate immune response. These are found among all classes of life ranging from prokaryotes to humans. In addition to the natural peptides, thousands of synthetic variants have been produced. CAMPs weaken the integrity of the bacterial inner and outer membranes and subsequently kill bacterial cells. On the other hand, bacteria have developed a number of mechanisms against CAMPs. These resistance mechanisms include decreased affinity to CAMPs by substitution of anionic cell surface constituents with cationic molecules; biosynthesis and crosslinking of cell envelope components; external trapping mechanisms that bind or neutralize the CAMPs by direct secretion of proteins, or the release of CAMPs binding molecules from the host cell surface; membrane efflux pumps; and production of peptidases.

[Genes]
- OG774_20665: N-acetylmuramoyl-L-alanine amidase [K01448; EC 3.5.1.28]
- OG774_26500: N-acetylmuramoyl-L-alanine amidase [K01448; EC 3.5.1.28]
- OG774_20105: peptidylprolyl isomerase [K03767; EC 5.2.1.8]
- OG774_27180: trypsin-like peptidase domain-containing protein [K04771; EC 3.4.21.107]
